Organism: Clostridium saccharoperbutylacetonicum N1-4(HMT). Proteins placed by automatic annotation (unreviewed entries).

Member: fructose-bisphosphatase (EC 3.1.3.11). Genes: fbp (Cspa_c24160, M1MN80)
  beta-D-fructose 1,6-bisphosphate + H2O = beta-D-fructose 6-phosphate + phosphate [RHEA:11064]
Member: glucose-6-phosphate isomerase (EC 5.3.1.9). Genes: pgi (Cspa_c04520, M1LNA9)
  alpha-D-glucose 6-phosphate = beta-D-fructose 6-phosphate [RHEA:11816]
Member: triose-phosphate isomerase (EC 5.3.1.1). Genes: tpiA (Cspa_c51100, M1MW77)
  D-glyceraldehyde 3-phosphate = dihydroxyacetone phosphate [RHEA:18585]
Member: phosphoenolpyruvate carboxykinase (ATP) (EC 4.1.1.49). Genes: pckA1 (Cspa_c37340, M1MHT5), pckA2 (Cspa_c44250, M1MPN9)
  oxaloacetate + ATP = phosphoenolpyruvate + ADP + CO2 [RHEA:18617]
Member: L-serine ammonia-lyase (EC 4.3.1.17). Genes: sdaAB (Cspa_c08310, M1MDZ5)
  L-serine = pyruvate + NH4(+) [RHEA:19169]
Member: pyruvate carboxylase (EC 6.4.1.1). Genes: pyc (Cspa_c56330, M1MXV4)
  hydrogencarbonate + pyruvate + ATP = oxaloacetate + ADP + phosphate + H(+) [RHEA:20844]

Pathway: gluconeogenesis (carbohydrate biosynthesis) in Clostridium saccharoperbutylacetonicum N1-4(HMT).
